Cyanoamino acid metabolism in Elizabethkingia ursingii
Subsystem of 1756150.10 (emmamglass/ProbioticsAndWomensHealth), a genome-scale metabolic model of Elizabethkingia ursingii. It holds 3 reactions and 9 genes.
The model file names no subsystems; reactions are grouped by the subsystem or pathway that their identifiers have in BiGG, VMH, KEGG or MetaCyc, so a group may be only a fragment of its pathway.
The model names genes by KEGG entries, such as ego:BBD34_16205. These are probably homologs, not this organism's own genes.

reaction | equation | compartment | EC | gene rule | PMID
(5-Glutamyl)-peptide:amino-acid 5-glutamyltransferase | L-3-Cyanoalanine + L-Glutamate <=> gamma-Glutamyl-beta-cyanoalanine + H2O | cytosol | 2.3.2.2 | ego:BBD34_16205 | -
(R)-Prunasin beta-D-glucohydrolase | H2O + (R)-Prunasin <=> Mandelonitrile + ALPHA-D-GLUCOSE | cytosol | 3.2.1.118 | bis:DXK01_002960 or ego:BBD34_03830 or cell:CBR65_08560 or ego:BBD34_06170 or ego:BBD34_05490 or mfol:DXT68_14260 or ego:BBD34_15030 or ego:BBD34_03010 | -
amygdalin beta-glucosidase | (R)-Prunasin + ALPHA-D-GLUCOSE <=> (R)-Amygdalin + H2O | cytosol | 3.2.1.117 | bis:DXK01_002960 or ego:BBD34_03830 or cell:CBR65_08560 or ego:BBD34_06170 or ego:BBD34_05490 or mfol:DXT68_14260 or ego:BBD34_15030 or ego:BBD34_03010 | -